L-alanine degradation via transaminase pathway in Diversispora epigaea

Class: Amino-acid degradation. Proteins placed by automatic annotation (unreviewed entries).

Other members. Genes: Glove_397g5 (A0A397H5L6)
